UTP and CTP dephosphorylation I

Organism: Zea mays CML247
Source: MaizeGDB_E2P2_CML247 E2P2 pathway table (computationally predicted pathway/genome database)
The source copy stores no step order; order and directions below are inferred from shared metabolites.

Reaction steps:
1. 2 H2O + UTP => 2 H+ + 2 phosphate + UMP (EC 3.6.1.5; RXN-12199)
   enzyme: apyrase, encoded by Zm00023ab016510, Zm00023ab042870, Zm00023ab114720, Zm00023ab114740, Zm00023ab115730, Zm00023ab133370, Zm00023ab160860, Zm00023ab172550, Zm00023ab187050, Zm00023ab201270, Zm00023ab235880, Zm00023ab248530, Zm00023ab298780, Zm00023ab340350, Zm00023ab402780, Zm00023ab416880
2. UMP + H2O => uridine + phosphate (EC 3.1.3.5; RXN-14025)
   enzyme: 5'-nucleotidase, encoded by Zm00023ab029390, Zm00023ab061070, Zm00023ab159440, Zm00023ab224490, Zm00023ab311620, Zm00023ab323040, Zm00023ab343720, Zm00023ab372350
3. ATP + UTP + L-glutamine + H2O => 2 H+ + ADP + phosphate + CTP + L-glutamate (EC 6.3.4.2; CTPSYN-RXN)
   enzyme: CTP synthase (glutamine hydrolyzing), encoded by Zm00023ab118110, Zm00023ab140960, Zm00023ab162350, Zm00023ab166470, Zm00023ab305080, Zm00023ab354350, Zm00023ab369150, Zm00023ab370320
4. CMP + H2O => cytidine + phosphate (EC 3.1.3.91, 3.1.3.5; RXN-14026)
   enzyme: 7-methylguanosine nucleotidase, encoded by Zm00023ab224490

Genes (32): Zm00023ab016510, Zm00023ab042870, Zm00023ab114720, Zm00023ab114740, Zm00023ab115730, Zm00023ab133370, Zm00023ab160860, Zm00023ab172550, Zm00023ab187050, Zm00023ab201270, Zm00023ab235880, Zm00023ab248530, Zm00023ab298780, Zm00023ab340350, Zm00023ab402780, Zm00023ab416880, Zm00023ab029390, Zm00023ab061070, Zm00023ab159440, Zm00023ab224490, Zm00023ab311620, Zm00023ab323040, Zm00023ab343720, Zm00023ab372350, Zm00023ab118110, Zm00023ab140960, Zm00023ab162350, Zm00023ab166470, Zm00023ab305080, Zm00023ab354350, Zm00023ab369150, Zm00023ab370320

Identifier: PWY-7185
Synonyms: pyrimidine nucleotides dephosphorylation
Pathway class: UTP and CTP Dephosphorylation
Linked pathways: UTP -> superpathway of pyrimidine ribonucleotides de novo biosynthesis
Evidence in the reference record: computational

Summary (from the reference record of this pathway):
General Background The de novo pathway of pyrimidine nucleotide synthesis produces only the uridine ribonucleotide UMP. All other ribo- and deoxyribonucleotides have to be derived from that nucleotide. Neither UMP nor UDP can be directly converted to CMP or CDP, respectively. The only uridine-based nucleotide that can be converted to a cytidine-based nucleotide is the triphosphate form UTP. Thus the conversion of uridine-based nucleotides to cytidine-based nucleotides involves the phosphorylation of the de novo-synthesized UMP to UTP and its conversion to CTP (see UTP and CTP de novo biosynthesis). Since the mono- and diphosphate forms are essential for protein and lipid glycosylation reactions (for example, in compounds such as CDP-glycerol and CMP-3-deoxy-β-D-manno-octulosonate), nucleotide triphosphates need to be dephosphorylated to the mono- and diphosphate forms. There are many enzymes that catalyze phosphorylation, dephosphorylation, and amination of pyrimidine nucleotides, and these enzymes are often restricted to specific taxonomic groups. Thus, several pathway variants exist in MetaCyc to describe these transformations. About This Pathway This pathway is predicted to occur only in eukaryotes and thermophilic bacteria and archaea, since one of its key enzymes, EC 3.6.1.15, nucleoside-triphosphatase, is not present in mesophilic bacteria (note that in this pathway display, the reactions of this enzyme are actually labeled as [EC 3.6.1.5]). This enzyme removes the terminal phosphate group from nucleoside triphosphates, generating the corresponding diphophates. Even though the enzymes EC 6.3.4.2, CTP synthase (glutamine hydrolysing), CTP synthase, and EC 3.1.3.5, 5′-nucleotidase, 5′-nucleotidase, have not been studied in plants at this time, they are predicted to function in them [PMID 16669783].
